Cysteine Metabolism in Desulfamplus magnetovallimortis
Subsystem of EMBL GEMs Desulfamplus magnetovallimortis, a genome-scale metabolic model of Desulfamplus magnetovallimortis. It holds 11 reactions and 16 genes.
The model file names no subsystems; reactions are grouped by the subsystem or pathway that their identifiers have in BiGG, VMH, KEGG or MetaCyc, so a group may be only a fragment of its pathway.

1. Alanyl aminopeptidase (cys-gly), EC 3.4.13.18
   Cys-Gly + H2O => L-Cysteine + Glycine  (cytosol)
   Genes: WP_080808110.1 or WP_080808679.1

2. Cysteine Desulfhydrase, EC 4.4.1.8
   L-Cysteine + H2O => Hydrogen sulfide + Ammonium + Pyruvate  (cytosol)
   Genes: WP_080804301.1 or WP_080804672.1

3. Cysteine synthase, EC 2.5.1.65
   O-Acetyl-L-serine + Hydrogen sulfide => Acetate + L-Cysteine + H+  (cytosol)
   Genes: WP_080803637.1 or WP_080804866.1

4. Sulfate adenyltransferase, EC 2.7.7.4
   ATP + GTP + H2O + Sulfate => Adenosine 5'-phosphosulfate + GDP + Phosphate + Diphosphate  (cytosol)
   Genes: WP_080804239.1

5. Adenylyl-sulfate kinase, EC 2.7.1.25
   Adenosine 5'-phosphosulfate + ATP => ADP + H+ + 3'-Phosphoadenylyl sulfate  (cytosol)
   Genes: WP_080808320.1 or WP_080809177.1 or WP_080809538.1

6. Phosphoadenylyl-sulfate reductase (thioredoxin), EC 1.8.4.8
   3'-Phosphoadenylyl sulfate + Reduced thioredoxin => 2 H+ + Adenosine 3',5'-bisphosphate + Sulfite + Oxidized thioredoxin  (cytosol)
   Genes: WP_080805180.1 or WP_080807714.1 or WP_080809208.1

7. 3',5'-bisphosphate nucleotidase, EC 3.1.3.7
   H2O + Adenosine 3',5'-bisphosphate => AMP + Phosphate  (cytosol)
   Genes: WP_080804546.1

8. Sulfite reductase  NADPH2, EC 1.8.1.2
   5 H+ + 3 NADPH + Sulfite => 3 H2O + Hydrogen sulfide + 3 NADP+  (cytosol)

9. Serine O-acetyltransferase, EC 2.3.1.30
   Acetyl-CoA + L-Serine <=> O-Acetyl-L-serine + CoA  (cytosol)
   Genes: WP_080805154.1

10. O-acetyl-L-serine sulfhydrylase, EC 2.5.1.47
   O-Acetyl-L-serine + Thiosulfate => Acetate + S-Sulfo-L-cysteine  (cytosol)
   Genes: WP_087881804.1

11. S-sulfo-L-cysteine sulfite lyase
   2 Reduced glutathione + S-Sulfo-L-cysteine => L-Cysteine + Oxidized glutathione + H+ + Sulfite  (cytosol)